Transport, periplasmatic in Chlorobium phaeobacteroides BS1
Subsystem of AGORA2 Chlorobium phaeobacteroides BS1, a genome-scale metabolic model of Chlorobium phaeobacteroides BS1, version 2.01. It holds 185 reactions.

- meso-2,6-Diaminoheptanedioate [extracellular space] <-> meso-2,6-Diaminoheptanedioate [periplasm]. meso-2,6-Diaminoheptanedioate diffusion extracellular to periplasm, no gene assigned.
- meso-2,6-Diaminoheptanedioate [periplasm] + ATP [cytosol] + H2O [cytosol] -> meso-2,6-Diaminoheptanedioate [cytosol] + ADP [cytosol] + H+ [cytosol] + phosphate [cytosol]. M-diaminopimelic acid ABC transport, periplasmatic, no gene assigned.
- 2-Hydroxyphenylacetate [extracellular space] <-> 2-Hydroxyphenylacetate [periplasm]. 2-Hydroxyphenylacetate diffusion extracellular to periplasm, no gene assigned.
- 2-Hydroxyphenylacetate [periplasm] + H+ [periplasm] <-> 2-Hydroxyphenylacetate [cytosol] + H+ [cytosol]. 2-Hydroxyphenylacetate transport in via proton symport reversible, periplasmatic, no gene assigned.
- 7-Aminoclonazepam [extracellular space] <-> 7-Aminoclonazepam [periplasm]. 7-Aminoclonazepam diffusion extracellular to periplasm, no gene assigned.
- 7-Aminoclonazepam [periplasm] <-> 7-Aminoclonazepam [cytosol]. 7-Aminoclonazepam transport, reversible, hypothetical reaction, periplasmatic, no gene assigned.
- Acetaldehyde [extracellular space] <-> Acetaldehyde [periplasm]. acetaldehyde diffusion extracellular to periplasm, no gene assigned.
- Acetaldehyde [periplasm] <-> Acetaldehyde [cytosol]. Acetaldehyde Reversible Transport, periplasmatic, no gene assigned.
- N-acetyl-D-glucosamine [extracellular space] <-> N-acetyl-D-glucosamine [periplasm]. N-acetyl-D-glucosamine diffusion extracellular to periplasm, no gene assigned.
- N-acetyl-D-glucosamine [periplasm] + Phosphoenolpyruvate [cytosol] -> N-acetyl-D-glucosamine 6-phosphate(2-) [cytosol] + Pyruvate [cytosol]. N-Acetyl-D-glucosamine transport via PEP:Pyr PTS, periplasmatic, no gene assigned.
- Adenosylcobalamin [extracellular space] <-> Adenosylcobalamin [periplasm]. Adenosylcobalamin diffusion extracellular to periplasm, no gene assigned.
- Adenosylcobalamin [periplasm] + ATP [cytosol] + H2O [cytosol] -> Adenosylcobalamin [cytosol] + ADP [cytosol] + H+ [cytosol] + phosphate [cytosol]. Adenosylcobalamin transport via ABC system, periplasmatic, no gene assigned.
- L-alanyl-L-aspartate [extracellular space] <-> L-alanyl-L-aspartate [periplasm]. L-alanyl-L-aspartate diffusion extracellular to periplasm, no gene assigned.
- L-alanyl-L-aspartate [periplasm] + ATP [cytosol] + H2O [cytosol] -> ADP [cytosol] + L-alanyl-L-aspartate [cytosol] + H+ [cytosol] + phosphate [cytosol]. L-alanyl-L-aspartate transport via ABC system, periplasmatic, no gene assigned.
- L-alanyl-L-glutamine [extracellular space] <-> L-alanyl-L-glutamine [periplasm]. L-alanyl-L-glutamine diffusion extracellular to periplasm, no gene assigned.
- L-alanyl-L-glutamine [periplasm] + ATP [cytosol] + H2O [cytosol] -> ADP [cytosol] + L-alanyl-L-glutamine [cytosol] + H+ [cytosol] + phosphate [cytosol]. L-alanyl-L-glutamine transport via ABC system, periplasmatic, no gene assigned.
- L-alanyl-L-glutamate [extracellular space] <-> L-alanyl-L-glutamate [periplasm]. L-alanyl-L-glutamate diffusion extracellular to periplasm, no gene assigned.
- L-alanyl-L-glutamate [periplasm] + ATP [cytosol] + H2O [cytosol] -> ADP [cytosol] + L-alanyl-L-glutamate [cytosol] + H+ [cytosol] + phosphate [cytosol]. L-alanyl-L-glutamate transport via ABC system, periplasmatic, no gene assigned.
- L-alanylglycine [extracellular space] <-> L-alanylglycine [periplasm]. L-alanylglycine diffusion extracellular to periplasm, no gene assigned.
- L-alanylglycine [periplasm] + ATP [cytosol] + H2O [cytosol] -> ADP [cytosol] + L-alanylglycine [cytosol] + H+ [cytosol] + phosphate [cytosol]. L-alanylglycine transport via ABC system, periplasmatic, no gene assigned.
- L-alanyl-L-histidine [extracellular space] <-> L-alanyl-L-histidine [periplasm]. L-alanyl-L-histidine diffusion extracellular to periplasm, no gene assigned.
- L-alanyl-L-histidine [periplasm] + ATP [cytosol] + H2O [cytosol] -> ADP [cytosol] + L-alanyl-L-histidine [cytosol] + H+ [cytosol] + phosphate [cytosol]. L-alanyl-L-histidine transport via ABC system, periplasmatic, no gene assigned.
- L-alanyl-L-leucine [extracellular space] <-> L-alanyl-L-leucine [periplasm]. L-alanyl-L-leucine diffusion extracellular to periplasm, no gene assigned.
- L-alanyl-L-leucine [periplasm] + ATP [cytosol] + H2O [cytosol] -> ADP [cytosol] + L-alanyl-L-leucine [cytosol] + H+ [cytosol] + phosphate [cytosol]. L-alanyl-L-leucine transport via ABC system, periplasmatic, no gene assigned.
- L-alanyl-L-threonine [extracellular space] <-> L-alanyl-L-threonine [periplasm]. L-alanyl-L-threonine diffusion extracellular to periplasm, no gene assigned.
- L-alanyl-L-threonine [periplasm] + ATP [cytosol] + H2O [cytosol] -> ADP [cytosol] + L-alanyl-L-threonine [cytosol] + H+ [cytosol] + phosphate [cytosol]. L-alanyl-L-threonine transport via ABC system, periplasmatic, no gene assigned.
- 7-Amino Nitrozepam [extracellular space] <-> 7-Amino Nitrozepam [periplasm]. 7-Amino Nitrozepam diffusion extracellular to periplasm, no gene assigned.
- 7-Amino Nitrozepam [periplasm] <-> 7-Amino Nitrozepam [cytosol]. 7-Amino Nitrozepam transport, reversible, hypothetical reaction, periplasmatic, no gene assigned.
- Arbutin [extracellular space] <-> Arbutin [periplasm]. Arbutin diffusion extracellular to periplasm, no gene assigned.
- Arbutin [periplasm] + Phosphoenolpyruvate [cytosol] -> Arbutin 6-phosphate [cytosol] + Pyruvate [cytosol]. arbutin transport via PEP:Pyr PTS, periplasmatic, no gene assigned.
- L-arginine [extracellular space] <-> L-arginine [periplasm]. L-arginine diffusion extracellular to periplasm, no gene assigned.
- L-arginine [periplasm] + Ornithine [cytosol] <-> L-arginine [cytosol] + Ornithine [periplasm]. Y+Lat2 Utilized Transport, periplasmatic, no gene assigned.
- Ornithine [extracellular space] <-> Ornithine [periplasm]. Ornithine diffusion extracellular to periplasm, no gene assigned.
- L-asparagine [extracellular space] <-> L-asparagine [periplasm]. L-asparagine diffusion extracellular to periplasm, no gene assigned.
- L-asparagine [periplasm] + H+ [periplasm] <-> L-asparagine [cytosol] + H+ [cytosol]. L-asparagine reversible transport via proton symport, periplasmatic, no gene assigned.
- calcium(2+) [extracellular space] <-> calcium(2+) [periplasm]. calcium(2+) diffusion extracellular to periplasm (EC 3.6.3.8), no gene assigned.
- calcium(2+) [periplasm] + H+ [cytosol] -> calcium(2+) [cytosol] + H+ [periplasm]. Calcium transport via proton antiport, irreversible, periplasmatic, no gene assigned.
- Cob(I)alamin [extracellular space] <-> Cob(I)alamin [periplasm]. Cob(I)alamin diffusion extracellular to periplasm, no gene assigned.
- ATP [cytosol] + Cob(I)alamin [periplasm] + H2O [cytosol] -> ADP [cytosol] + Cob(I)alamin [cytosol] + H+ [cytosol] + phosphate [cytosol]. Cob(1)alamin transport via ABC system, periplasmatic (EC 3.6.3.33), no gene assigned.
- Cob(II)alamin [extracellular space] <-> Cob(II)alamin [periplasm]. Cob(II)alamin diffusion extracellular to periplasm, no gene assigned.
- ATP [cytosol] + Cob(II)alamin [periplasm] + H2O [cytosol] -> ADP [cytosol] + Cob(II)alamin [cytosol] + H+ [cytosol] + phosphate [cytosol]. Cob(II)alamin transport via ABC system, periplasmatic, no gene assigned.
- ATP [cytosol] + Cadmium [cytosol] + H2O [cytosol] -> ADP [cytosol] + Cadmium [periplasm] + H+ [cytosol] + phosphate [cytosol]. cadmium transport out via ABC system, periplasmatic, no gene assigned.
- Cadmium [cytosol] + H+ [periplasm] + potassium [periplasm] <-> Cadmium [periplasm] + H+ [cytosol] + potassium [cytosol]. cadmium transport out via antiport, reversible, periplasmatic, no gene assigned.
- Cadmium [extracellular space] <-> Cadmium [periplasm]. Cadmium diffusion extracellular to periplasm, no gene assigned.
- potassium [periplasm] <-> potassium [cytosol]. potassium transport via uniport reversible (facilitated diffusion), periplasmatic, no gene assigned.
- H+ [periplasm] + potassium [cytosol] -> H+ [cytosol] + potassium [periplasm]. potassium proton antiporter irreversible, periplasmatic, no gene assigned.
- potassium [extracellular space] <-> potassium [periplasm]. potassium diffusion extracellular to periplasm, no gene assigned.
- H+ [periplasm] + potassium [periplasm] + Zinc [cytosol] <-> H+ [cytosol] + potassium [cytosol] + Zinc [periplasm]. ZN2t4, periplasmatic, no gene assigned.
- Zinc [extracellular space] <-> Zinc [periplasm]. Zinc diffusion extracellular to periplasm, no gene assigned.
- ATP [cytosol] + H2O [cytosol] + Zinc [periplasm] -> ADP [cytosol] + H+ [cytosol] + phosphate [cytosol] + Zinc [cytosol]. zinc transport via ABC system, periplasmatic (EC 3.6.3.5), no gene assigned.
- L-cysteinylglycine [extracellular space] <-> L-cysteinylglycine [periplasm]. L-cysteinylglycine diffusion extracellular to periplasm, no gene assigned.
- ATP [cytosol] + L-cysteinylglycine [periplasm] + H2O [cytosol] -> ADP [cytosol] + L-cysteinylglycine [cytosol] + H+ [cytosol] + phosphate [cytosol]. L-cysteinylglycine transport via ABC system, periplasmatic, no gene assigned.
- Chloramphenicol [extracellular space] <-> Chloramphenicol [periplasm]. Chloramphenicol diffusion extracellular to periplasm, no gene assigned.
- Chloramphenicol [periplasm] <-> Chloramphenicol [cytosol]. Chloramphenicol transport, reversible, hypothetical reaction, periplasmatic, no gene assigned.
- Chloride [extracellular space] <-> Chloride [periplasm]. Chloride diffusion extracellular to periplasm, no gene assigned.
- Chloride [periplasm] <-> Chloride [cytosol]. Major Facilitator(MFS) TCDB:2.A.1.14.6, periplasmatic, no gene assigned.
- CO2 [extracellular space] <-> CO2 [periplasm]. carbon dioxide diffusion extracellular to periplasm, no gene assigned.
- CO2 [periplasm] <-> CO2 [cytosol]. CO2 Transporter via Diffusion, periplasmatic, no gene assigned.
- Co2+ [extracellular space] <-> Co2+ [periplasm]. Co2+ diffusion extracellular to periplasm, no gene assigned.
- Co2+ [cytosol] <-> Co2+ [periplasm]. cobalt transport in/out via permease (no H+), periplasmatic, no gene assigned.
- Cu2+ [extracellular space] <-> Cu2+ [periplasm]. Cu2+ diffusion extracellular to periplasm, no gene assigned.
- ATP [cytosol] + Cu2+ [periplasm] + H2O [cytosol] -> ADP [cytosol] + Cu2+ [cytosol] + H+ [cytosol] + phosphate [cytosol]. Copper transport via ABC system, periplasmatic, no gene assigned.
- ATP [cytosol] + Cu2+ [cytosol] + H2O [cytosol] -> ADP [cytosol] + Cu2+ [periplasm] + H+ [cytosol] + phosphate [cytosol]. Copper export via ATPase, periplasmatic, no gene assigned.
- Clonazepam [extracellular space] <-> Clonazepam [periplasm]. Clonazepam diffusion extracellular to periplasm, no gene assigned.
- Clonazepam [periplasm] <-> Clonazepam [cytosol]. Clonazepam transport, reversible, hypothetical reaction, periplasmatic, no gene assigned.
- laurate [extracellular space] <-> laurate [periplasm]. laurate diffusion extracellular to periplasm, no gene assigned.
- laurate [periplasm] <-> laurate [cytosol]. Fatty acid (dodecanoate) transport via facilitated irreversible diffusion, periplasmatic, no gene assigned.
- Fe2+ [extracellular space] <-> Fe2+ [periplasm]. Fe2+ diffusion extracellular to periplasm, no gene assigned.
- ATP [cytosol] + Fe2+ [periplasm] + H2O [cytosol] -> ADP [cytosol] + Fe2+ [cytosol] + H+ [cytosol] + phosphate [cytosol]. iron (II) transport via ABC system, periplasmatic, no gene assigned.
- Fe3+ [extracellular space] <-> Fe3+ [periplasm]. Fe3+ diffusion extracellular to periplasm, no gene assigned.
- ATP [cytosol] + Fe3+ [periplasm] + H2O [cytosol] -> ADP [cytosol] + Fe3+ [cytosol] + H+ [cytosol] + phosphate [cytosol]. iron (III) transport via ABC system, periplasmatic (EC 3.6.3.30), no gene assigned.
- Folate [extracellular space] <-> Folate [periplasm]. Folate diffusion extracellular to periplasm, no gene assigned.
- Folate [periplasm] + H+ [periplasm] <-> Folate [cytosol] + H+ [cytosol]. FOLt, periplasmatic, no gene assigned.
- D-Fructose [extracellular space] <-> D-Fructose [periplasm]. D-Fructose diffusion extracellular to periplasm, no gene assigned.
- D-Fructose [periplasm] + Phosphoenolpyruvate [cytosol] -> D-Fructose 1-phosphate [cytosol] + Pyruvate [cytosol]. D-fructose transport via PEP:Pyr PTS, periplasmatic, no gene assigned.
- galactitol [extracellular space] <-> galactitol [periplasm]. galactitol diffusion extracellular to periplasm, no gene assigned.
- galactitol [periplasm] + Phosphoenolpyruvate [cytosol] -> Galactitol 1-phosphate [cytosol] + Pyruvate [cytosol]. Galactitol transport via PEP:Pyr PTS, periplasmatic, no gene assigned.
- D-Glucosamine [extracellular space] <-> D-Glucosamine [periplasm]. D-Glucosamine diffusion extracellular to periplasm, no gene assigned.
- D-Glucosamine [periplasm] + Phosphoenolpyruvate [cytosol] -> D-Glucosamine 6-phosphate [cytosol] + Pyruvate [cytosol]. D-glucosamine transport via PEP:Pyr PTS, periplasmatic, no gene assigned.
- D-glucose [extracellular space] <-> D-glucose [periplasm]. D-glucose diffusion extracellular to periplasm, no gene assigned.
- D-glucose [periplasm] + Phosphoenolpyruvate [cytosol] -> D-Glucose 6-phosphate [cytosol] + Pyruvate [cytosol]. D-glucose transport via PEP:Pyr PTS, periplasmatic, no gene assigned.
- L-glutamate [extracellular space] <-> L-glutamate [periplasm]. L-glutamate diffusion extracellular to periplasm, no gene assigned.
- L-glutamate [periplasm] + H+ [periplasm] <-> L-glutamate [cytosol] + H+ [cytosol]. L-glutamate transport via proton symport, reversible, periplasmatic, no gene assigned.
- L-glutamate [periplasm] + Sodium [periplasm] -> L-glutamate [cytosol] + Sodium [cytosol]. Major Facilitator (Mfs) Tcdb:2.A.18.6.3, periplasmatic, no gene assigned.
- Glycyl-L-asparagine [extracellular space] <-> Glycyl-L-asparagine [periplasm]. Glycyl-L-asparagine diffusion extracellular to periplasm, no gene assigned.
- ATP [cytosol] + Glycyl-L-asparagine [periplasm] + H2O [cytosol] -> ADP [cytosol] + Glycyl-L-asparagine [cytosol] + H+ [cytosol] + phosphate [cytosol]. Glycyl-L-asparagine transport via ABC system, periplasmatic, no gene assigned.
- Glycyl-L-aspartate [extracellular space] <-> Glycyl-L-aspartate [periplasm]. Glycyl-L-aspartate diffusion extracellular to periplasm, no gene assigned.
- ATP [cytosol] + Glycyl-L-aspartate [periplasm] + H2O [cytosol] -> ADP [cytosol] + Glycyl-L-aspartate [cytosol] + H+ [cytosol] + phosphate [cytosol]. Glycyl-L-aspartate transport via ABC system, periplasmatic, no gene assigned.
- Gly-Cys [extracellular space] <-> Gly-Cys [periplasm]. Gly-Cys diffusion extracellular to periplasm, no gene assigned.
- ATP [cytosol] + Gly-Cys [periplasm] + H2O [cytosol] -> ADP [cytosol] + Gly-Cys [cytosol] + H+ [cytosol] + phosphate [cytosol]. Gly-Cys ABC transporter, periplasmatic, no gene assigned.
- Glycyl-L-glutamine [extracellular space] <-> Glycyl-L-glutamine [periplasm]. Glycyl-L-glutamine diffusion extracellular to periplasm, no gene assigned.
- ATP [cytosol] + Glycyl-L-glutamine [periplasm] + H2O [cytosol] -> ADP [cytosol] + Glycyl-L-glutamine [cytosol] + H+ [cytosol] + phosphate [cytosol]. Glycyl-L-glutamine transport via ABC system, periplasmatic, no gene assigned.
- Glycyl-L-glutamate [extracellular space] <-> Glycyl-L-glutamate [periplasm]. Glycyl-L-glutamate diffusion extracellular to periplasm, no gene assigned.
- ATP [cytosol] + Glycyl-L-glutamate [periplasm] + H2O [cytosol] -> ADP [cytosol] + Glycyl-L-glutamate [cytosol] + H+ [cytosol] + phosphate [cytosol]. Glycyl-L-glutamate transport via ABC system, periplasmatic, no gene assigned.
- Glycylleucine [extracellular space] <-> Glycylleucine [periplasm]. Glycylleucine diffusion extracellular to periplasm, no gene assigned.
- Glycylleucine [periplasm] + H+ [periplasm] -> Glycylleucine [cytosol] + H+ [cytosol]. Transport of Glycylleucine by the Apical Pept1 Amino Acid Transporters, periplasmatic, no gene assigned.
- Glycyl-L-methionine [extracellular space] <-> Glycyl-L-methionine [periplasm]. Glycyl-L-methionine diffusion extracellular to periplasm, no gene assigned.
- ATP [cytosol] + Glycyl-L-methionine [periplasm] + H2O [cytosol] -> ADP [cytosol] + Glycyl-L-methionine [cytosol] + H+ [cytosol] + phosphate [cytosol]. Glycyl-L-methionine transport via ABC system, periplasmatic, no gene assigned.
- Glycylphenylalanine [extracellular space] <-> Glycylphenylalanine [periplasm]. Glycylphenylalanine diffusion extracellular to periplasm, no gene assigned.
- ATP [cytosol] + Glycylphenylalanine [periplasm] + H2O [cytosol] -> ADP [cytosol] + Glycylphenylalanine [cytosol] + H+ [cytosol] + phosphate [cytosol]. Glycyl-L-phenylalanine transport via ABC system, periplasmatic, no gene assigned.
- Glycylproline [extracellular space] <-> Glycylproline [periplasm]. Glycylproline diffusion extracellular to periplasm, no gene assigned.
- ATP [cytosol] + Glycylproline [periplasm] + H2O [cytosol] -> ADP [cytosol] + Glycylproline [cytosol] + H+ [cytosol] + phosphate [cytosol]. Glycyl-L-proline transport via ABC system, periplasmatic, no gene assigned.
- Glycyl-L-tyrosine [extracellular space] <-> Glycyl-L-tyrosine [periplasm]. Glycyl-L-tyrosine diffusion extracellular to periplasm, no gene assigned.
- ATP [cytosol] + Glycyl-L-tyrosine [periplasm] + H2O [cytosol] -> ADP [cytosol] + Glycyl-L-tyrosine [cytosol] + H+ [cytosol] + phosphate [cytosol]. Glycyl-L-tyrosine transport via ABC system, periplasmatic, no gene assigned.
- Glycine [extracellular space] <-> Glycine [periplasm]. Glycine diffusion extracellular to periplasm, no gene assigned.
- Glycine [periplasm] + Sodium [periplasm] <-> Glycine [cytosol] + Sodium [cytosol]. glycine reversible transport via sodium symport, periplasmatic, no gene assigned.
- H2O [extracellular space] <-> H2O [periplasm]. Water diffusion extracellular to periplasm, no gene assigned.
- H2O [periplasm] <-> H2O [cytosol]. H2O Transport via Diffusion, periplasmatic, no gene assigned.
- ATP [cytosol] + H2O [cytosol] + Hg2+ [cytosol] -> ADP [cytosol] + H+ [cytosol] + Hg2+ [periplasm] + phosphate [cytosol]. Mercury (Hg+2) ABC transporter, periplasmatic, no gene assigned.
- Hg2+ [extracellular space] <-> Hg2+ [periplasm]. Hg2+ diffusion extracellular to periplasm, no gene assigned.
- Hypoxanthine [extracellular space] <-> Hypoxanthine [periplasm]. Hypoxanthine diffusion extracellular to periplasm, no gene assigned.
- Hypoxanthine [periplasm] <-> Hypoxanthine [cytosol]. Hypoxanthine Transport, periplasmatic, no gene assigned.
- H+ [extracellular space] <-> H+ [periplasm]. proton diffusion extracellular to periplasm, no gene assigned.
- L-isoleucine [extracellular space] <-> L-isoleucine [periplasm]. L-isoleucine diffusion extracellular to periplasm, no gene assigned.
- ATP [cytosol] + H2O [cytosol] + L-isoleucine [periplasm] -> ADP [cytosol] + H+ [cytosol] + L-isoleucine [cytosol] + phosphate [cytosol]. L-isoleucine transport via ABC system, periplasmatic, no gene assigned.
- L-leucine [extracellular space] <-> L-leucine [periplasm]. L-leucine diffusion extracellular to periplasm, no gene assigned.
- ATP [cytosol] + H2O [cytosol] + L-leucine [periplasm] -> ADP [cytosol] + H+ [cytosol] + L-leucine [cytosol] + phosphate [cytosol]. L-leucine transport via ABC system, periplasmatic, no gene assigned.
- Maltose [extracellular space] <-> Maltose [periplasm]. Maltose diffusion extracellular to periplasm, no gene assigned.
- Maltose [periplasm] + Phosphoenolpyruvate [cytosol] -> Maltose 6-phosphate [cytosol] + Pyruvate [cytosol]. maltose transport via PEP:Pyr PTS, periplasmatic, no gene assigned.
- D-Mannose [extracellular space] <-> D-Mannose [periplasm]. D-Mannose diffusion extracellular to periplasm, no gene assigned.
- D-Mannose [periplasm] + Phosphoenolpyruvate [cytosol] -> D-Mannose 6-phosphate [cytosol] + Pyruvate [cytosol]. D-mannose transport via PEP:Pyr PTS, periplasmatic, no gene assigned.
- L-methionyl-L-alanine [extracellular space] <-> L-methionyl-L-alanine [periplasm]. L-methionyl-L-alanine diffusion extracellular to periplasm, no gene assigned.
- ATP [cytosol] + H2O [cytosol] + L-methionyl-L-alanine [periplasm] -> ADP [cytosol] + H+ [cytosol] + L-methionyl-L-alanine [cytosol] + phosphate [cytosol]. L-methionyl-L-alanine transport via ABC system, periplasmatic, no gene assigned.
- L-methionine [extracellular space] <-> L-methionine [periplasm]. L-methionine diffusion extracellular to periplasm, no gene assigned.
- H+ [periplasm] + L-methionine [periplasm] <-> H+ [cytosol] + L-methionine [cytosol]. L-methionine reversible transport via proton symport, periplasmatic, no gene assigned.
- magnesium [extracellular space] <-> magnesium [periplasm]. magnesium diffusion extracellular to periplasm, no gene assigned.
- ATP [cytosol] + H2O [cytosol] + magnesium [periplasm] -> ADP [cytosol] + H+ [cytosol] + magnesium [cytosol] + phosphate [cytosol]. magnesium transport via ABC system, periplasmatic, no gene assigned.
- magnesium [cytosol] <-> magnesium [periplasm]. magnesium transport in/out via permease (no H+), periplasmatic, no gene assigned.
- Mn2+ [extracellular space] <-> Mn2+ [periplasm]. Mn2+ diffusion extracellular to periplasm, no gene assigned.
- H+ [periplasm] + Mn2+ [periplasm] -> H+ [cytosol] + Mn2+ [cytosol]. manganese transport in via proton symport, periplasmatic, no gene assigned.
- D-Mannitol [extracellular space] <-> D-Mannitol [periplasm]. D-Mannitol diffusion extracellular to periplasm, no gene assigned.
- D-Mannitol [periplasm] + Phosphoenolpyruvate [cytosol] -> D-Mannitol 1-phosphate [cytosol] + Pyruvate [cytosol]. mannitol transport via PEP:Pyr PTS, periplasmatic, no gene assigned.
- Sodium [extracellular space] <-> Sodium [periplasm]. Sodium diffusion extracellular to periplasm, no gene assigned.
- H+ [periplasm] + Sodium [cytosol] <-> H+ [cytosol] + Sodium [periplasm]. Sodium Proton Antiporter (H:Na Is 1:1), periplasmatic, no gene assigned.
- Nitrosochloramphenicol [extracellular space] <-> Nitrosochloramphenicol [periplasm]. Nitrosochloramphenicol diffusion extracellular to periplasm, no gene assigned.
- Nitrosochloramphenicol [periplasm] <-> Nitrosochloramphenicol [cytosol]. Nitrosochloramphenicol transport, reversible, hypothetical reaction, periplasmatic, no gene assigned.
- Ammonium [periplasm] <-> Ammonium [cytosol]. Transport of Ammonium ion, periplasmatic, no gene assigned.
- Ammonium [extracellular space] <-> Ammonium [periplasm]. Ammonium diffusion extracellular to periplasm, no gene assigned.
- Nitrazepam, Benzalin, Neozepam [extracellular space] <-> Nitrazepam, Benzalin, Neozepam [periplasm]. Nitrazepam, Benzalin, Neozepam diffusion extracellular to periplasm, no gene assigned.
- Nitrazepam, Benzalin, Neozepam [periplasm] <-> Nitrazepam, Benzalin, Neozepam [cytosol]. Nitrazepam transport, reversible, hypothetical reaction, periplasmatic, no gene assigned.
- O2 [periplasm] -> O2 [cytosol]. O2 transport in via diffusion, periplasmatic, no gene assigned.
- O2 [extracellular space] <-> O2 [periplasm]. O2 diffusion extracellular to periplasm, no gene assigned.
- octadecanoate (n-C18:0) [extracellular space] <-> octadecanoate (n-C18:0) [periplasm]. octadecanoate (n-C18:0) diffusion extracellular to periplasm, no gene assigned.
- H+ [periplasm] + octadecanoate (n-C18:0) [periplasm] -> H+ [cytosol] + octadecanoate (n-C18:0) [cytosol]. Octadecanoate transport via proton symport, periplasmatic, no gene assigned.
- Lead [extracellular space] <-> Lead [periplasm]. Lead diffusion extracellular to periplasm, no gene assigned.
- ATP [cytosol] + H2O [cytosol] + Lead [cytosol] -> ADP [cytosol] + H+ [cytosol] + Lead [periplasm] + phosphate [cytosol]. Lead (Pb+2) ABC transporter, periplasmatic, no gene assigned.
- Protoheme [extracellular space] <-> Protoheme [periplasm]. Protoheme diffusion extracellular to periplasm, no gene assigned.
- ATP [cytosol] + H2O [cytosol] + Protoheme [periplasm] -> ADP [cytosol] + H+ [cytosol] + Protoheme [cytosol] + phosphate [cytosol]. Heme transport via ABC system, periplasmatic, no gene assigned.
- L-phenylalanine [extracellular space] <-> L-phenylalanine [periplasm]. L-phenylalanine diffusion extracellular to periplasm, no gene assigned.
- H+ [periplasm] + L-phenylalanine [periplasm] <-> H+ [cytosol] + L-phenylalanine [cytosol]. L-phenylalanine reversible transport via proton symport, periplasmatic, no gene assigned.
- ATP [cytosol] + H2O [cytosol] + phosphate [periplasm] -> ADP [cytosol] + H+ [cytosol] + 2 phosphate [cytosol]. phosphate transport via ABC system, periplasmatic, no gene assigned.
- 3 Sodium [periplasm] + phosphate [periplasm] -> 3 Sodium [cytosol] + phosphate [cytosol]. PIt7ir, periplasmatic, no gene assigned.
- phosphate [extracellular space] <-> phosphate [periplasm]. hydrogenphosphate diffusion extracellular to periplasm, no gene assigned.
- Putrescine [extracellular space] <-> Putrescine [periplasm]. Putrescine diffusion extracellular to periplasm, no gene assigned.
- Putrescine [cytosol] -> Putrescine [periplasm]. putrescine excretion (cytosol to extracellular), periplasmatic, no gene assigned.
- R406 [extracellular space] <-> R406 [periplasm]. R406 diffusion extracellular to periplasm, no gene assigned.
- R788 (Fostamatinib) [extracellular space] <-> R788 (Fostamatinib) [periplasm]. R788 (Fostamatinib) diffusion extracellular to periplasm, no gene assigned.
- Riboflavin [extracellular space] <-> Riboflavin [periplasm]. Riboflavin diffusion extracellular to periplasm, no gene assigned.
- H+ [periplasm] + Riboflavin [periplasm] <-> H+ [cytosol] + Riboflavin [cytosol]. riboflavin transport in via proton symport reversible, periplasmatic, no gene assigned.
- Salicin [extracellular space] <-> Salicin [periplasm]. Salicin diffusion extracellular to periplasm, no gene assigned.
- Phosphoenolpyruvate [cytosol] + Salicin [periplasm] -> Pyruvate [cytosol] + Salicin 6-phosphate [cytosol]. salicin transport via PEP:Pyr PTS, periplasmatic, no gene assigned.
- D-glucitol [extracellular space] <-> D-glucitol [periplasm]. D-glucitol diffusion extracellular to periplasm, no gene assigned.
- Phosphoenolpyruvate [cytosol] + D-glucitol [periplasm] -> Pyruvate [cytosol] + D-Sorbitol 6-phosphate [cytosol]. D sorbitol transport via PEPPyr PTS, periplasmatic, no gene assigned.
- L-serine [extracellular space] <-> L-serine [periplasm]. L-serine diffusion extracellular to periplasm, no gene assigned.
- H+ [periplasm] + L-serine [periplasm] <-> H+ [cytosol] + L-serine [cytosol]. L-serine reversible transport via proton symport, periplasmatic, no gene assigned.
- sulfate [extracellular space] <-> sulfate [periplasm]. sulfate diffusion extracellular to periplasm, no gene assigned.
- H+ [periplasm] + sulfate [periplasm] <-> H+ [cytosol] + sulfate [cytosol]. sulfate transport in via proton symport, periplasmatic, no gene assigned.
- Spermidine [extracellular space] <-> Spermidine [periplasm]. Spermidine diffusion extracellular to periplasm, no gene assigned.
- ATP [cytosol] + H2O [cytosol] + Spermidine [periplasm] -> ADP [cytosol] + H+ [cytosol] + phosphate [cytosol] + Spermidine [cytosol]. spermidine transport via ABC system, periplasmatic (EC 3.6.3.31), no gene assigned.
- Succinate [extracellular space] <-> Succinate [periplasm]. Succinate diffusion extracellular to periplasm, no gene assigned.
- H+ [periplasm] + Succinate [periplasm] <-> H+ [cytosol] + Succinate [cytosol]. succinate transport via proton symport, periplasmatic, no gene assigned.
- Sucrose [extracellular space] <-> Sucrose [periplasm]. Sucrose diffusion extracellular to periplasm, no gene assigned.
- Phosphoenolpyruvate [cytosol] + Sucrose [periplasm] -> Pyruvate [cytosol] + Sucrose 6-phosphate [cytosol]. sucrose transport via PEP:Pyr PTS, periplasmatic, no gene assigned.
- Thymidine [extracellular space] <-> Thymidine [periplasm]. Thymidine diffusion extracellular to periplasm, no gene assigned.
- H+ [periplasm] + Thymidine [periplasm] <-> H+ [cytosol] + Thymidine [cytosol]. Thymidine Transport in via Proton Symport Reversible, periplasmatic, no gene assigned.
- Trehalose [extracellular space] <-> Trehalose [periplasm]. Trehalose diffusion extracellular to periplasm, no gene assigned.
- Phosphoenolpyruvate [cytosol] + Trehalose [periplasm] -> Pyruvate [cytosol] + alpha,alpha-Trehalose 6-phosphate [cytosol]. trehalose transport via PEP:Pyr PTS, periplasmatic (EC 2.7.1.69), no gene assigned.
- tetradecanoate (n-C14:0) [extracellular space] <-> tetradecanoate (n-C14:0) [periplasm]. tetradecanoate (n-C14:0) diffusion extracellular to periplasm, no gene assigned.
- H+ [periplasm] + tetradecanoate (n-C14:0) [periplasm] -> H+ [cytosol] + tetradecanoate (n-C14:0) [cytosol]. Tetradecanoate transport via proton symport, periplasmatic, no gene assigned.
- L-tyrosine [extracellular space] <-> L-tyrosine [periplasm]. L-tyrosine diffusion extracellular to periplasm, no gene assigned.
- H+ [periplasm] + L-tyrosine [periplasm] <-> H+ [cytosol] + L-tyrosine [cytosol]. L-tyrosine reversible transport via proton symport, periplasmatic, no gene assigned.
- L-valine [extracellular space] <-> L-valine [periplasm]. L-valine diffusion extracellular to periplasm, no gene assigned.
- ATP [cytosol] + H2O [cytosol] + L-valine [periplasm] -> ADP [cytosol] + H+ [cytosol] + phosphate [cytosol] + L-valine [cytosol]. L-valine transport via ABC system, periplasmatic, no gene assigned.
- Xanthine [extracellular space] <-> Xanthine [periplasm]. Xanthine diffusion extracellular to periplasm, no gene assigned.
- H+ [periplasm] + Xanthine [periplasm] -> H+ [cytosol] + Xanthine [cytosol]. xanthine transport in via proton symport, periplasmatic, no gene assigned.